CTP biosynthesis via de novo pathway in Francisella opportunistica

Class: Pyrimidine metabolism. Proteins placed by automatic annotation (unreviewed entries).

Sub-pathway: UDP from UMP (UMPK route)
Step 1 of 1: UMP kinase (EC 2.7.4.22). Genes: pyrH (CGC43_01050, A0A345JPM5)
  UMP + ATP = UDP + ADP [RHEA:24400]

Sub-pathway: CTP from UDP
Step 2 of 2: CTP synthase (glutamine hydrolyzing) (EC 6.3.4.2). Genes: pyrG (CGC43_01240, A0A345JPR3)
  UTP + L-glutamine + ATP + H2O = CTP + L-glutamate + ADP + phosphate + 2 H(+) [RHEA:26426]
  UTP + NH4(+) + ATP = CTP + ADP + phosphate + 2 H(+) [RHEA:16597]
  L-glutamine + H2O = L-glutamate + NH4(+) [RHEA:15889]
